Pentose and glucuronate interconversions - Companilactobacillus futsaii
KEGG pathway lft00040
Organism: Companilactobacillus futsaii (Prokaryotes > Bacteria > Bacilli > Companilactobacillus)
Derived from the reference map by orthology, which does not show that the pathway is active here.
Class: Metabolism > Carbohydrate metabolism

Reactions
* D-Glucose 1-phosphate => UDP-glucose. UTP + D-Glucose 1-phosphate <=> Diphosphate + UDP-glucose (R00289, EC 2.7.7.9). Catalysed by UTP--glucose-1-phosphate uridylyltransferase: galU (FG051_02940).
* D-Ribulose 5-phosphate <=> D-Xylulose 5-phosphate (R01529, EC 5.1.3.1). Catalysed by ribulose-phosphate 3-epimerase: rpe (FG051_04930).
